L-arginine biosynthesis in Croceibacterium salegens

Class: Amino-acid biosynthesis. Proteins placed by automatic annotation (unreviewed entries).

Sub-pathway: N(2)-acetyl-L-ornithine from L-glutamate
Step 1 of 4: amino-acid N-acetyltransferase (EC 2.3.1.1); glutamate N-acetyltransferase (EC 2.3.1.35). Genes: argJ (GRI89_11115, A0A6I4SXC1)
  L-glutamate + acetyl-CoA = N-acetyl-L-glutamate + CoA + H(+) [RHEA:24292]
  N(2)-acetyl-L-ornithine + L-glutamate = N-acetyl-L-glutamate + L-ornithine [RHEA:15349]
Step 2 of 4: acetylglutamate kinase (EC 2.7.2.8). Genes: argB (GRI89_09350, A0A6I4SV62)
  N-acetyl-L-glutamate + ATP = N-acetyl-L-glutamyl 5-phosphate + ADP [RHEA:14629]
Step 3 of 4: N-acetyl-gamma-glutamyl-phosphate reductase (EC 1.2.1.38). Genes: argC (GRI89_00635, A0A6I4SQ45)
  N-acetyl-L-glutamate 5-semialdehyde + phosphate + NADP(+) = N-acetyl-L-glutamyl 5-phosphate + NADPH + H(+) [RHEA:21588]
Step 4 of 4: acetylornithine transaminase (EC 2.6.1.11). Genes: argD (GRI89_16160, A0A6I4T0H1)
  N(2)-acetyl-L-ornithine + 2-oxoglutarate = N-acetyl-L-glutamate 5-semialdehyde + L-glutamate [RHEA:18049]

Sub-pathway: carbamoyl phosphate from bicarbonate
Step 1 of 1: carbamoyl-phosphate synthase (glutamine-hydrolyzing) (EC 6.3.5.5). Genes: carA (GRI89_04495, A0A6I4STE7)
  hydrogencarbonate + L-glutamine + 2 ATP + H2O = carbamoyl phosphate + L-glutamate + 2 ADP + phosphate + 2 H(+) [RHEA:18633]
  L-glutamine + H2O = L-glutamate + NH4(+) [RHEA:15889]
Step 1 of 1: carbamoyl-phosphate synthase (glutamine-hydrolyzing) (EC 6.3.5.5); carbamoyl-phosphate synthase (ammonia) (EC 6.3.4.16). Genes: carB (GRI89_04505, A0A6I4SS44)
  hydrogencarbonate + L-glutamine + 2 ATP + H2O = carbamoyl phosphate + L-glutamate + 2 ADP + phosphate + 2 H(+) [RHEA:18633]
  hydrogencarbonate + NH4(+) + 2 ATP = carbamoyl phosphate + 2 ADP + phosphate + 2 H(+) [RHEA:18029]

Sub-pathway: L-arginine from L-ornithine and carbamoyl phosphate
Step 2 of 3: argininosuccinate synthase (EC 6.3.4.5). Genes: argG (GRI89_06705, A0A6I4SW04)
  L-citrulline + L-aspartate + ATP = 2-(N(omega)-L-arginino)succinate + AMP + diphosphate + H(+) [RHEA:10932]
Step 3 of 3: argininosuccinate lyase (EC 4.3.2.1). Genes: argH (GRI89_07545, A0A6I4SU48)
  2-(N(omega)-L-arginino)succinate = fumarate + L-arginine [RHEA:24020]
